# mTOR signaling pathway - Xenia sp. Carnegie-2017 (soft corals)
KEGG pathway xen04150
Organism: Xenia sp. Carnegie-2017 (soft corals) (Eukaryotes > Animals > other Eumetazoa > Cnidarians)
Derived from the reference map by orthology, which does not show that the pathway is active here.
Only part of this genome's gene assignments is listed here.
Class: Environmental Information Processing > Signal transduction

Interactions and regulation (reference wiring, genes placed by orthology):
- Key: -> activation, -| inhibition, => induced expression, =| repressed expression, --- binding, -+- dissociation, ..> indirect effect, -/- lost interaction, ... state change.
- L-Arginine -| 124434244 [CASTOR1]
- 124434244 [CASTOR1] -| 124440147 [MIOS] group (124440147 [MIOS], 124436767 [SEH1], 124436377 [WDR24], 124437623 [WDR59], 124434605 [SEC13], 124456572 [SEC13])
- 124440147 [MIOS] group -| 124435322 [DEPDC5]/124433979 [NPRL2]/124439479 [NPRL3]
- 124435322 [DEPDC5]/124433979 [NPRL2]/124439479 [NPRL3] -| 124446532 [RRAGA_B]
- 124446532 [RRAGA_B] --- 124458437 [RRAGC_D]
- AMP -> 124434141 [PRKAA]
- 124434141 [PRKAA] -> the complex of 124438021 [TSC1]/124447682 [TSC2] + 124453761 [TBC1D7] (phosphorylation)
- 124434141 [PRKAA] -| 124443843 [MTOR] (phosphorylation)
- the complex of 124438021 [TSC1]/124447682 [TSC2] + 124453761 [TBC1D7] -| 124439718 [RHEB]
- 124439718 [RHEB] -> 124443843 [MTOR]
- 124443843 [MTOR] --- 124449810 [MLST8]; 124455259 [TELO2]; 124447794 [RAPTOR]; 124446524 [TTI1]
- 124443843 [MTOR] -> 124434057 [CLIP1]/124457129 [CLIP1]; 124459060 [LPIN]; 124434977 [RPS6KB] (phosphorylation)
- 124443843 [MTOR] -| 124433929 [ULK2] (phosphorylation)
- 124455259 [TELO2] --- 124446524 [TTI1]
- 124434977 [RPS6KB] -> 124439599 [EIF4B]; 124456870 [RP-S6e] (phosphorylation)
- the complex of 124441555 [STK11] + 124435363 [STRADA] + 124447272 [CAB39] -> 124434141 [PRKAA] (phosphorylation)
- 124446515 [ATPeV1A] group (124446515 [ATPeV1A], 124443845 [ATPeV1B], 124453623 [ATPeV1C], 124442456 [ATPeV1D], 124438338 [ATPeV1E], 124440701 [ATPeV1F], 124439628 [ATPeV1G], 124433443 [ATPeV1H]) -> 124446707 [LAMTOR1] group (124446707 [LAMTOR1], 124449381 [LAMTOR2], 124452803 [LAMTOR3], 124445836 [LAMTOR4], 124433751 [LAMTOR5])
- 124446707 [LAMTOR1] group -> the complex of 124446532 [RRAGA_B] + 124458437 [RRAGC_D]
- the complex of 124446532 [RRAGA_B] + 124458437 [RRAGC_D] -> 124443843 [MTOR]
- 124453676 [FNIP2] --- 124438214 [FLCN]
- the complex of 124438214 [FLCN] + 124453676 [FNIP2] -> the complex of 124446532 [RRAGA_B] + 124458437 [RRAGC_D]
- 124459633 [SKP2] -| 124446532 [RRAGA_B] (ubiquitination)
- 124452994 [WNT1] group (124452994 [WNT1], 124453200 [WNT2], 124440193 [WNT3], 124446632 [WNT5], 124452995 [WNT6], 124447169 [WNT16]) -> the complex of 124453645 [FZD1_7] group (124453645 [FZD1_7], 124442534 [FZD4], 124439852 [FZD5_8], 124452822 [FZD5_8], 124442196 [FZD9_10]) + 124454773 [LRP5_6]
- the complex of 124453645 [FZD1_7] group + 124454773 [LRP5_6] -> 124444863 [DVL]
- 124444863 [DVL] -| 124446809 [GSK3B]
- 124446809 [GSK3B] -> the complex of 124438021 [TSC1]/124447682 [TSC2] + 124453761 [TBC1D7] (phosphorylation)
- 124453645 [FZD1_7] group --- 124454773 [LRP5_6]
- 124452742 [IKBKB] -| the complex of 124438021 [TSC1]/124447682 [TSC2] + 124453761 [TBC1D7] (phosphorylation)
- 124453764 [PTEN] -| Phosphatidylinositol-3,4,5-trisphosphate (phosphorylation)
- Phosphatidylinositol-3,4,5-trisphosphate -> 124449268 [PDPK1]
- 124454787 [INSR] -> 124448349 [GRB2]/124448350 [GRB2]
- 124448349 [GRB2]/124448350 [GRB2] -> 124441400 [SOS]
- 124441400 [SOS] -> 124453729 [KRAS]
- 124453729 [KRAS] -> 124447438 [BRAF]
- 124447438 [BRAF] -> 124455037 [MAP2K2] (phosphorylation)
- 124455037 [MAP2K2] -> 124434702 [ERK]/124446145 [ERK] (phosphorylation)
- 124434702 [ERK]/124446145 [ERK] -> 124442967 [RPS6KA] (phosphorylation)
- 124434702 [ERK]/124446145 [ERK] -| the complex of 124438021 [TSC1]/124447682 [TSC2] + 124453761 [TBC1D7] (phosphorylation)
- 124442967 [RPS6KA] -| the complex of 124438021 [TSC1]/124447682 [TSC2] + 124453761 [TBC1D7] (phosphorylation)
- 124444883 [PIK3CA_B_D]/124440213 [PIK3R1_2_3] -> Phosphatidylinositol-3,4,5-trisphosphate
- 124444883 [PIK3CA_B_D]/124440213 [PIK3R1_2_3] -> 124443843 [MTOR] (phosphorylation)
- 124443843 [MTOR] --- 124453660 [RICTOR]
- 124443843 [MTOR] -> 124433980 [RHOA] group (124433980 [RHOA], 124434353 [RHOA], 124434392 [RHOA], 124434569 [RHOA], 124435447 [RHOA], 124435461 [RHOA], 124435526 [RHOA], 124435528 [RHOA]); 124448013 [PRKCB] (phosphorylation)
- 124453660 [RICTOR] --- 124433898 [MAPKAP1]; 124443807 [PRR5]

Genes:
- 124453200: protein Wnt-2-like [K00182]
- 124440193: protein Wnt-3a-like [K00312]
- 124446632: wingless-type MMTV integration site family, member 5 [K00444]
- 124452995: wingless-type MMTV integration site family, member 6 [K00445]
- 124444883: LOW QUALITY PROTEIN: phosphatidylinositol 4,5-bisphosphate 3-kinase catalytic subunit beta isoform-like [K00922; EC 2.7.1.153]
- 124453764: phosphatidylinositol-3,4,5-trisphosphate 3-phosphatase and dual-specificity protein phosphatase PTEN [K01110; EC 3.1.3.16, 3.1.3.48, 3.1.3.67]
- 124447169: protein Wnt-16-like [K01558]
- 124433443: V-type H+-transporting ATPase subunit H [K02144]
- 124446515: V-type H+-transporting ATPase subunit A [K02145; EC 7.1.2.2]
- 124443845: V-type H+-transporting ATPase subunit B [K02147]
- 124453623: V-type H+-transporting ATPase subunit C [K02148]
- 124442456: V-type H+-transporting ATPase subunit D [K02149]
- 124438338: V-type H+-transporting ATPase subunit E [K02150]
- 124440701: V-type H+-transporting ATPase subunit F [K02151]
- 124439628: V-type H+-transporting ATPase subunit G [K02152]
- 124444863: segment polarity protein dishevelled [K02353]
- 124442534: frizzled-4-like [K02354]
- 124439852: uncharacterized protein LOC124439852 [K02375]
- 124452822: frizzled-8-like [K02375]
- 124453645: frizzled-1-like isoform X1 [K02432]
- 124440213: phosphatidylinositol 3-kinase regulatory subunit alpha-like [K02649]
- 124442196: frizzled-9-like [K02842]
- 124456870: small subunit ribosomal protein S6e [K02991]
- 124454773: low-density lipoprotein receptor-related protein 6-like [K03068]
- 124446809: glycogen synthase kinase-3 beta-like [K03083; EC 2.7.11.26]
- 124441400: son of sevenless [K03099]
- 124452994: wingless-type MMTV integration site family, member 1 [K03209]
- 124439599: eukaryotic translation initiation factor 4B-like [K03258]
- 124452641: eukaryotic translation initiation factor 4E-like [K03259]
- 124459633: F-box and leucine-rich repeat protein 1 (S-phase kinase-associated protein 2) [K03875]
- 124448349: growth factor receptor-bound protein 2-like [K04364]
- 124448350: growth factor receptor-bound protein 2-like [K04364]
- 124447438: B-Raf proto-oncogene serine/threonine-protein kinase [K04365; EC 2.7.11.1]
- 124455037: mitogen-activated protein kinase kinase 2 [K04369; EC 2.7.12.2]
- 124452803: ragulator complex protein LAMTOR3 [K04370]
- 124434702: mitogen-activated protein kinase 1-like [K04371; EC 2.7.11.24]
- 124446145: mitogen-activated protein kinase 1-like [K04371; EC 2.7.11.24]
- 124442967: ribosomal protein S6 kinase alpha-1/2/3/6 [K04373; EC 2.7.11.1]
- 124433980: ras-like GTP-binding protein Rho1 [K04513]
- 124434353: ras-like GTP-binding protein Rho1 [K04513]
- 124434392: ras-like GTP-binding protein Rho1 [K04513]
- 124434569: ras-like GTP-binding protein rhoA [K04513]
- 124435447: ras-like GTP-binding protein RHO [K04513]
- 124435461: GTP-binding protein rhoA-like [K04513]
- 124435526: ras-like GTP-binding protein Rho1 [K04513]
- 124435528: ras-like GTP-binding protein RHO [K04513]
- 124454787: insulin receptor-like [K04527; EC 2.7.10.1]
- 124434977: ribosomal protein S6 kinase beta [K04688; EC 2.7.11.1]
- 124449268: LOW QUALITY PROTEIN: putative 3-phosphoinositide-dependent protein kinase 2 [K06276; EC 2.7.11.1]
- 124434141: 5'-AMP-activated protein kinase catalytic subunit alpha-2-like [K07198; EC 2.7.11.31]
- 124443843: LOW QUALITY PROTEIN: serine\/threonine-protein kinase mTOR-like [K07203; EC 2.7.11.1]
- 124447794: regulatory-associated protein of mTOR-like isoform X1 [K07204]
- 124438021: tuberous sclerosis 1 [K07206]
- 124447682: tuberous sclerosis 2 [K07207]
- 124439718: Ras homolog enriched in brain [K07208]
- 124452742: inhibitor of nuclear factor kappa-B kinase subunit beta [K07209; EC 2.7.11.10]
- 124441555: serine/threonine-protein kinase 11 [K07298; EC 2.7.11.1]
- 124453729: GTPase HRas [K07827]
- 124449810: target of rapamycin complex subunit lst8-like [K08266]
- 124453660: rapamycin-insensitive companion of mTOR-like [K08267]
- 124433929: serine\/threonine-protein kinase unc-51-like isoform X1 [K08269; EC 2.7.11.1]
- 124435363: STE20-related kinase adapter protein alpha [K08271]
- 124447272: calcium binding protein 39 [K08272]
- 124438214: folliculin [K09594]
- 124434057: CAP-Gly domain-containing linker protein 1-like isoform X1 [K10421]
- 124457129: CAP-Gly domain-containing linker protein 1-like [K10421]
- 124455259: telomere length regulation protein TEL2 homolog [K11137]
- 124434605: LOW QUALITY PROTEIN: protein SEC13 homolog [K14004]
- 124456572: LOW QUALITY PROTEIN: protein SEC13 homolog [K14004]
- 124436767: nucleoporin SEH1-like isoform X1 [K14299]
- 124459060: phosphatidate phosphatase LPIN [K15728; EC 3.1.3.4]
- 124446532: Ras-related GTP-binding protein A/B [K16185]
- 124458437: Ras-related GTP-binding protein C/D [K16186]
- 124433751: ragulator complex protein LAMTOR5 [K16344]
- 124448013: classical protein kinase C beta type [K19662; EC 2.7.11.13]
- 124453761: TBC1 domain family member 7-like isoform X1 [K20396]
- 124446707: ragulator complex protein LAMTOR1 [K20397]
- 124449381: ragulator complex protein LAMTOR2 [K20398]
- 124445836: ragulator complex protein LAMTOR4 [K20399]
- 124453676: folliculin-interacting protein 2 [K20401]
- 124446524: TELO2-interacting protein 1 homolog [K20403]
- 124435322: GATOR complex protein DEPDC5-like [K20404]
- 124433979: GATOR complex protein NPRL2-like [K20405]
- 124439479: GATOR complex protein NPRL3-like isoform X1 [K20406]
- 124440147: LOW QUALITY PROTEIN: GATOR complex protein MIOS-like [K20407]
- 124436377: GATOR complex protein WDR24-like [K20408]
- 124437623: GATOR complex protein WDR59-like [K20409]
- 124433898: target of rapamycin complex 2 subunit MAPKAP1-like [K20410]
- 124443807: proline-rich protein 5-like [K20411]
- 124434244: cytosolic arginine sensor for mTORC1 subunit 1 [K23080]
